One subsystem of EMBL GEMs Polaribacter reichenbachii 6Alg 8T, a genome-scale metabolic model of Polaribacter reichenbachii 6Alg 8T: 41 reactions and 21 genes.
The model file names no subsystems; reactions are grouped by the subsystem or pathway that their identifiers have in BiGG, VMH, KEGG or MetaCyc, so a group may be only a fragment of its pathway.

reaction | equation | compartment | EC | gene rule | PMID
Acetyl-CoA C-acyltransferase (decanoyl-CoA) (r) | 3-Oxododecanoyl-CoA + CoA → Acetyl-CoA + Decanoyl-CoA (n-C10:0CoA) | cytosol | 2.3.1.9 | WP_068359761.1 | -
Acetyl-CoA C-acetyltransferase | 2 Acetyl-CoA ⇌ Acetoacetyl-CoA + CoA | cytosol | 2.3.1.9 | WP_068359761.1 or WP_068365128.1 | -
3-hydroxyacyl-CoA dehydrogenase (acetoacetyl-CoA) | Acetoacetyl-CoA + H+ + NADH ⇌ (S)-3-Hydroxybutanoyl-CoA + NAD+ | cytosol | 1.1.1.35 | WP_068360057.1 | -
3-hydroxyacyl-CoA dehydratase (3-hydroxybutanoyl-CoA) | (S)-3-Hydroxybutanoyl-CoA ⇌ Crotonoyl-CoA + H2O | cytosol | 4.2.1.55 | WP_068355736.1 or WP_068357220.1 | -
Acyl-CoA dehydrogenase (butanoyl-CoA) | Butanoyl-CoA + FAD ⇌ Crotonoyl-CoA + FADH2 | cytosol | 1.3.99.3 | WP_068357693.1 or WP_068359405.1 | -
Acetyl-CoA C-acyltransferase (butanoyl-CoA) (r) | Acetyl-CoA + Butanoyl-CoA ⇌ 3-Oxohexanoyl-CoA + CoA | cytosol | 2.3.1.9 | WP_068359761.1 | -
3-hydroxyacyl-CoA dehydrogenase (3-oxohexanoyl-CoA) | 3-Oxohexanoyl-CoA + H+ + NADH ⇌ (S)-3-Hydroxyhexanoyl-CoA + NAD+ | cytosol | 1.1.1.35 | WP_068359759.1 or WP_068360057.1 | -
3-hydroxyacyl-CoA dehydratase (3-hydroxyhexanoyl-CoA) | (S)-3-Hydroxyhexanoyl-CoA ⇌ H2O + Trans-Hex-2-enoyl-CoA | cytosol | 4.2.1.74 | WP_068355736.1 or WP_068355755.1 or WP_068357220.1 | -
Acyl-CoA dehydrogenase (hexanoyl-CoA) | FAD + Hexanoyl-CoA (n-C6:0CoA) ⇌ FADH2 + Trans-Hex-2-enoyl-CoA | cytosol | 1.3.99.3 | WP_068357693.1 or WP_068359405.1 | -
Acetyl-CoA C-acyltransferase (hexanoyl-CoA) (r) | Acetyl-CoA + Hexanoyl-CoA (n-C6:0CoA) ⇌ 3-Oxooctanoyl-CoA + CoA | cytosol | 2.3.1.9 | WP_068359761.1 | -
3-hydroxyacyl-CoA dehydrogenase (3-oxooctanoyl-CoA) | 3-Oxooctanoyl-CoA + H+ + NADH ⇌ (S)-3-Hydroxyoctanoyl-CoA + NAD+ | cytosol | 1.1.1.35 | WP_068359759.1 or WP_068360057.1 | -
3-hydroxyacyl-CoA dehydratase (3-hydroxyoctanoyl-CoA) | (S)-3-Hydroxyoctanoyl-CoA ⇌ H2O + Trans-Oct-2-enoyl-CoA | cytosol | 4.2.1.74 | WP_068355736.1 or WP_068355755.1 or WP_068357220.1 | -
Acyl-CoA dehydrogenase (octanoyl-CoA) | FAD + Octanoyl-CoA (n-C8:0CoA) ⇌ FADH2 + Trans-Oct-2-enoyl-CoA | cytosol | 1.3.99.3 | WP_068359405.1 | -
Acetyl-CoA C-acyltransferase (octanoyl-CoA) (r) | Acetyl-CoA + Octanoyl-CoA (n-C8:0CoA) ⇌ 3-Oxodecanoyl-CoA + CoA | cytosol | 2.3.1.9 | WP_068359761.1 | -
3-hydroxyacyl-CoA dehydrogenase (3-oxodecanoyl-CoA) | 3-Oxodecanoyl-CoA + H+ + NADH ⇌ (S)-3-Hydroxydecanoyl-CoA + NAD+ | cytosol | 1.1.1.35 | WP_068359759.1 or WP_068360057.1 | -
3-hydroxyacyl-CoA dehydratase (3-hydroxydecanoyl-CoA) | (S)-3-Hydroxydecanoyl-CoA ⇌ Trans-Dec-2-enoyl-CoA + H2O | cytosol | 4.2.1.74 | WP_068355736.1 or WP_068355755.1 or WP_068357220.1 | -
Acyl-CoA dehydrogenase (decanoyl-CoA) | Decanoyl-CoA (n-C10:0CoA) + FAD ⇌ Trans-Dec-2-enoyl-CoA + FADH2 | cytosol | 1.3.99.3 | WP_068359405.1 | -
Acetyl-CoA C-acyltransferase (dodecanoyl-CoA) (r) | Acetyl-CoA + Dodecanoyl-CoA (n-C12:0CoA) ⇌ 3-Oxotetradecanoyl-CoA + CoA | cytosol | 2.3.1.9 | WP_068359761.1 | -
3-hydroxyacyl-CoA dehydrogenase (3-oxotetradecanoyl-CoA) | 3-Oxotetradecanoyl-CoA + H+ + NADH ⇌ (S)-3-Hydroxytetradecanoyl-CoA + NAD+ | cytosol | 1.1.1.35 | WP_068359759.1 or WP_068360057.1 | -
3-hydroxyacyl-CoA dehydratase (3-hydroxytetradecanoyl-CoA) | (S)-3-Hydroxytetradecanoyl-CoA ⇌ H2O + Trans-Tetradec-2-enoyl-CoA | cytosol | 4.2.1.74 | WP_068355736.1 or WP_068355755.1 or WP_068357220.1 | -
Acyl-CoA dehydrogenase (tetradecanoyl-CoA) | FAD + Tetradecanoyl-CoA (n-C14:0CoA) ⇌ FADH2 + Trans-Tetradec-2-enoyl-CoA | cytosol | 1.3.99.3 | WP_068359405.1 | -
3-cis-2-trans-enoyl-CoA isomerase | Tetradecenoyl-CoA (n-C14:1CoA) ⇌ Trans-Tetradec-2-enoyl-CoA | cytosol | 5.3.3.8 | WP_068355736.1 or WP_068357220.1 | -
Acetyl-CoA C-acyltransferase (tetradecanoyl-CoA) (r) | Acetyl-CoA + Tetradecanoyl-CoA (n-C14:0CoA) ⇌ 3-Oxohexadecanoyl-CoA + CoA | cytosol | 2.3.1.9 | WP_068359761.1 | -
3-hydroxyacyl-CoA dehydrogenase (3-oxohexadecanoyl-CoA) | 3-Oxohexadecanoyl-CoA + H+ + NADH ⇌ (S)-3-Hydroxyhexadecanoyl-CoA + NAD+ | cytosol | 1.1.1.35 | WP_068359759.1 or WP_068360057.1 | -
3-hydroxyacyl-CoA dehydratase (3-hydroxyhexadecanoyl-CoA) | (S)-3-Hydroxyhexadecanoyl-CoA ⇌ H2O + Trans-Hexadec-2-enoyl-CoA | cytosol | 4.2.1.74 | WP_068355736.1 or WP_068355755.1 or WP_068357220.1 | -
Acyl-CoA dehydrogenase (hexadecanoyl-CoA) | FAD + Palmitoyl-CoA (n-C16:0CoA) ⇌ FADH2 + Trans-Hexadec-2-enoyl-CoA | cytosol | 1.3.99.3 | WP_068359405.1 | -
3-cis-2-trans-enoyl-CoA isomerase | Hexadecenoyl-CoA (n-C16:1CoA) ⇌ Trans-Hexadec-2-enoyl-CoA | cytosol | 5.3.3.8 | WP_068355736.1 or WP_068357220.1 | -
Acetyl-CoA carboxylase | Acetyl-CoA + ATP + Bicarbonate → ADP + H+ + Malonyl-CoA + Phosphate | cytosol | 6.4.1.2 | WP_068360580.1 and WP_068361694.1 and WP_068361697.1 and WP_068362790.1 | -
Malonyl-CoA-ACP transacylase | Acyl carrier protein + Malonyl-CoA ⇌ CoA + Malonyl-[acyl-carrier protein] | cytosol | 2.3.1.86 | WP_068355752.1 or (WP_004569249.1 and WP_068355752.1) | -
Beta-ketoacyl-ACP synthase | Acetyl-ACP + H+ + Malonyl-[acyl-carrier protein] → Acyl carrier protein + Acetoacetyl-ACP + CO2 | cytosol | 2.3.1.86 | WP_068360991.1 or WP_068361691.1 or (WP_068359496.1 and WP_068360991.1) | -
Acetyl-CoA ACP transacylase | Acyl carrier protein + Acetyl-CoA ⇌ Acetyl-ACP + CoA | cytosol | 2.3.1.86 | WP_068358336.1 or WP_068359496.1 or WP_068360991.1 or WP_068361691.1 or (WP_004569249.1 and WP_068358336.1) or (WP_004569249.1 and WP_068361691.1) | -
Beta-ketoacyl-ACP synthase (2) | Acetyl-CoA + H+ + Malonyl-[acyl-carrier protein] → Acetoacetyl-ACP + CO2 + CoA | cytosol | 2.3.1.180 | WP_068358336.1 or WP_068359496.1 or WP_068360991.1 or WP_068361691.1 or (WP_068359496.1 and WP_068360991.1) | -
3-hydroxy-myristoyl-ACP synthesis | Dodecanoyl-ACP (n-C12:0ACP) + 2 H+ + Malonyl-[acyl-carrier protein] + NADPH → (R)-3-Hydroxytetradecanoyl-[acyl-carrier protein] + Acyl carrier protein + CO2 + NADP+ | cytosol | - | (WP_068358184.1 and WP_068360991.1) or (WP_068356705.1 and WP_068359496.1 and WP_068360991.1) or (WP_068358184.1 and WP_068359496.1 and WP_068360991.1) | -
Malonyl-ACP decarboxylase | H+ + Malonyl-[acyl-carrier protein] → Acetyl-ACP + CO2 | cytosol | 4.1.1.87 | WP_068360991.1 or WP_068361691.1 | -
Acyl-CoA dehydrogenase (dodecanoyl-CoA) | Dodecanoyl-CoA (n-C12:0CoA) + FAD → Trans-Dodec-2-enoyl-CoA + FADH2 | cytosol | 1.3.99.3 | WP_068359405.1 | -
3-hydroxyacyl-CoA dehydratase (3-hydroxydodecanoyl-CoA) | (S)-3-Hydroxydodecanoyl-CoA ⇌ Trans-Dodec-2-enoyl-CoA + H2O | cytosol | 4.2.1.74 | WP_068355736.1 or WP_068357220.1 | -
Acyl-CoA dehydrogenase (octadecanoyl-CoA) | FAD + Stearoyl-CoA (n-C18:0CoA) ⇌ FADH2 + Trans-Octadec-2-enoyl-CoA | cytosol | - | WP_068359405.1 | -
3-cis-2-trans-enoyl-CoA isomerase | Octadecenoyl-CoA (n-C18:1CoA) ⇌ Trans-Octadec-2-enoyl-CoA | cytosol | 5.3.3.8 | WP_068355736.1 or WP_068357220.1 | -
3-hydroxyacyl-CoA dehydratase (3-hydroxyoctadecanoyl-CoA) | (S)-3-Hydroxyoctadecanoyl-CoA ⇌ H2O + Trans-Octadec-2-enoyl-CoA | cytosol | 4.2.1.134 | WP_068355736.1 or WP_068357220.1 | -
3-hydroxyacyl-CoA dehydrogenase (3-oxododecanoyl-CoA) | 3-Oxododecanoyl-CoA + H+ + NADH ⇌ (S)-3-Hydroxydodecanoyl-CoA + NAD+ | cytosol | 1.1.1.35 | WP_068359759.1 or WP_068360057.1 | -
3-hydroxyacyl-CoA dehydrogenase (3-oxooctadecanoyl-CoA), peroxisomal | 3-Oxooctadecanoyl-CoA + H+ + NADH ⇌ (S)-3-Hydroxyoctadecanoyl-CoA + NAD+ | cytosol | 1.1.1.35 | WP_068360057.1 | -

Subsystem: Membrane Lipid Metabolism